# Asthma - Pteronotus mesoamericanus (Parnell's mustached bat)
KEGG pathway ppam05310
Organism: Pteronotus mesoamericanus (Parnell's mustached bat) (Eukaryotes > Animals > Mammals > Chiroptera)
Projected from a reference pathway through KEGG orthologs, so not all of it need apply to this organism.
Class: Human Diseases > Immune disease

Asthma is a complex syndrome with many clinical phenotypes in both adults and children. Its major characteristics include a variable degree of airflow obstruction, bronchial hyperresponsiveness, and airway inflammation. Inhaled allergens encounter antigen presenting cells (APC) that line the airway. Upon recognition of the antigen and activation by APC, naive T cells differentiate into TH2 cells. Activated TH2 stimulate the formation of IgE by B cells. IgE molecules bind to IgE receptors located on mast cells. The crosslinking of mast-cell-bound IgE by allergens leads to the release of biologically active mediators (histamine, leukotrienes) by means of degranulation and, so, to the immediate symptoms of allergy. Mast cells also release chemotactic factors that contribute to the recruitment of inflammatory cells, particularly eosinophils, whose proliferation and differentiation from bone marrow progenitors is promoted by IL-5. The activation of eosinophils leads to release of toxic granules and oxygen free radicals that lead to tissue damage and promote the development of chronic inflammation.

Interactions and regulation (reference wiring, genes placed by orthology):
129066985 [MHC2] group (129066985 [MHC2], 129066987 [MHC2], 129066989 [MHC2], 129067350 [MHC2], 129067351 [MHC2], 129067352 [MHC2], 129073401 [MHC2]) activates 129071919 [TRAV]/129071926 [TRAV].
CD40LG activates CD40.
129064951 [IGH] binds FCER1A/MS4A2/FCER1G.

Genes:
TNF (129066972): tumor necrosis factor [K03156]
CD40 (129070434): tumor necrosis factor receptor superfamily member 5 [K03160]
CD40LG (129075429): CD40 ligand [K03161]
129066330: interleukin-3-like [K04736]
IL5 (129066443): interleukin-5 [K05428]
IL4 (129066327): interleukin-4 [K05430]
IL9 (129066432): interleukin-9 [K05432]
IL13 (129066442): interleukin-13 [K05435]
IL10 (129062079): interleukin-10 [K05443]
129066985: LOW QUALITY PROTEIN: HLA class II histocompatibility antigen, DQ beta 1 chain-like [K06752]
129066987: HLA class II histocompatibility antigen, DM beta chain isoform X1 [K06752]
129066989: HLA class II histocompatibility antigen, DM alpha chain [K06752]
129067350: HLA class II histocompatibility antigen, DR alpha chain [K06752]
129067351: DLA class II histocompatibility antigen, DR-1 beta chain [K06752]
129067352: SLA class II histocompatibility antigen, DQ haplotype D alpha chain-like [K06752]
129073401: LOW QUALITY PROTEIN: HLA class II histocompatibility antigen, DP beta 1 chain-like [K06752]
129064951: immunoglobulin heavy chain [K06856]
FCER1G (129081927): high affinity immunoglobulin epsilon receptor subunit gamma [K07983]
FCER1A (129062077): high affinity immunoglobulin epsilon receptor subunit alpha [K08089]
MS4A2 (129062626): high affinity immunoglobulin epsilon receptor subunit beta [K08090]
129071919: T cell receptor alpha chain V region [K10784]
129071926: T cell receptor alpha chain V region [K10784]
EPX (129080204): eosinophil peroxidase [K10788; EC 1.11.1.7]
129086431: eotaxin-like [K16597]
